Nucleocytoplasmic transport - Ochotona princeps (American pika)
KEGG pathway opi03013
Organism: Ochotona princeps (American pika) (Eukaryotes > Animals > Mammals > Lagomorpha)
Genes are placed on KEGG's reference pathway by orthology. The organism may not use every step.
Class: Genetic Information Processing > Translation

The exchange of molecules between the nucleus and cytoplasm is mediated through nuclear pore complexes (NPCs) embedded in the nuclear envelope. The NPC is composed of highly conserved, distinct structural modules: the inner pore ring, the cytoplasmic and nuclear rings as well as the cytoplasmic filaments and the nuclear basket. Nuclear transport receptors (e.g. importins and exportins) mediate translocation of cargos through the NPC. Cargo proteins harbouring a nuclear export signal (NES) bind to exportins and Ran-GTP to form an export complex in the nucleoplasm. Nuclear export of bulk mRNA is provided by the non-karyopherin transport proteins TAP-p15 in a Ran-GTP-independent manner. Several EJC factors are known to function in mRNA export.

Genes
  EEF1A1 (101528850): elongation factor 1-alpha 1 [K03231]
  EEF1A2 (101530111): elongation factor 1-alpha 2 [K03231]
  SENP2 (101522093): sentrin-specific protease 2 [K03345; EC 3.4.22.68]
  NMD3 (101535328): 60S ribosomal export protein NMD3 [K07562]
  RAN (101525062): GTP-binding nuclear protein Ran [K07936]
  TPR (101517126): nucleoprotein TPR [K09291]
  101534573: ubiquitin-conjugating enzyme E2 I [K10577]
  UBE2I (101535646): SUMO-conjugating enzyme UBC9 [K10577]
  101522963: small ubiquitin-related modifier 3-like [K12160]
  RANBP2 (101532730): E3 SUMO-protein ligase RanBP2 [K12172; EC 2.3.2.-]
  DDX39B (101526853): spliceosome RNA helicase DDX39B isoform X1 [K12812; EC 5.6.2.7]
  ACIN1 (101518701): apoptotic chromatin condensation inducer in the nucleus [K12875]
  RBM8A (101517638): RNA-binding protein 8A [K12876]
  101530651: RNA-binding protein 8A [K12876]
  MAGOH (101526089): protein mago nashi [K12877]
  THOC1 (101530586): THO complex subunit 1 [K12878]
  THOC2 (101529870): THO complex subunit 2 [K12879]
  THOC3 (101528062): THO complex subunit 3 [K12880]
  NCBP1 (101523419): nuclear cap-binding protein subunit 1 [K12882]
  NCBP2 (101520549): nuclear cap-binding protein subunit 2 [K12883]
  EIF4A3 (101516209): eukaryotic initiation factor 4A-III [K13025; EC 5.6.2.7]
  PNN (101520744): pinin [K13114]
  SNUPN (101532168): snurportin-1 [K13151]
  SRRM1 (101523951): serine/arginine repetitive matrix protein 1 [K13171]
  THOC5 (101518321): THO complex subunit 5 [K13174]
  THOC6 (101535363): THO complex subunit 6 [K13175]
  101531191: THO complex subunit 7 [K13176]
  THOC7 (101533556): THO complex subunit 7 [K13176]
  SEC13 (101531077): protein SEC13 homolog [K14004]
  NXF5 (101519292): nuclear RNA export factor [K14284]
  101520027: nuclear RNA export factor [K14284]
  NXF1 (101527757): nuclear RNA export factor [K14284]
  NXT1 (101527140): NTF2-related export protein 1/2 [K14285]
  101527145: NTF2-related export protein 1/2 [K14285]
  NXT2 (101528571): NTF2-related export protein 1/2 [K14285]
  XPOT (101524469): exportin-T [K14288]
  XPO5 (101532465): exportin-5 [K14289]
  XPO1 (101528452): exportin-1 [K14290]
  PHAX (101518467): phosphorylated adapter RNA export protein [K14291]
  KPNB1 (101521333): importin subunit beta-1 [K14293]
  PYM1 (101534725): partner of Y14 and mago [K14294]
  NUP50 (101529300): nuclear pore complex protein Nup50 [K14295]
  NUP153 (101517092): nuclear pore complex protein Nup153 [K14296]
  NUP98 (101522813): nuclear pore complex protein Nup98-Nup96 isoform X1 [K14297]
  RAE1 (101528317): mRNA export factor [K14298]
  SEH1L (101534292): nucleoporin SEH1 [K14299]
  NUP133 (101522400): nuclear pore complex protein Nup133 [K14300]
  NUP107 (101526882): nuclear pore complex protein Nup107 [K14301]
  NUP37 (101526904): nucleoporin Nup37 [K14302]
  NUP160 (101522953): nuclear pore complex protein Nup160 [K14303]
  NUP85 (101532642): nuclear pore complex protein Nup85 isoform X1 [K14304]
  NUP43 (101518632): nucleoporin Nup43 [K14305]
  NUP62 (101518425): nuclear pore complex protein Nup62 [K14306]
  NUP62CL (101526821): nuclear pore complex protein Nup62 [K14306]
  NUP58 (101536549): nucleoporin p58/p45 [K14307]
  NUP54 (101518903): nuclear pore complex protein Nup54 [K14308]
  NUP93 (101526557): nuclear pore complex protein Nup93 [K14309]
  NUP205 (101517189): nuclear pore complex protein Nup205 [K14310]
  NUP188 (101526263): nuclear pore complex protein Nup188 [K14311]
  NUP155 (101520814): nuclear pore complex protein Nup155 [K14312]
  NUP35 (101536137): nuclear pore complex protein Nup53 [K14313]
  NUP210L (101519695): nuclear pore complex protein Nup210 [K14314]
  NUP210 (101524389): nuclear pore complex protein Nup210 [K14314]
  NDC1 (101523691): nucleoporin NDC1 [K14315]
  POM121C (101519036): nuclear pore complex protein Nup121 [K14316]
  POM121L2 (118758262): nuclear pore complex protein Nup121 [K14316]
  NUP214 (101523386): nuclear pore complex protein Nup214 [K14317]
  NUP88 (101524743): nuclear pore complex protein Nup88 [K14318]
  RANGAP1 (101517412): Ran GTPase-activating protein 1 [K14319]
  AAAS (101521947): aladin [K14320]
  NUP42 (101521944): nucleoporin-like protein 2 [K14321]
  CASC3 (101532067): protein CASC3 [K14323]
  SAP18 (101519900): histone deacetylase complex subunit SAP18 [K14324]
  RNPS1 (101531896): RNA-binding protein with serine-rich domain 1 [K14325]
  UPF1 (101521752): regulator of nonsense transcripts 1 [K14326; EC 5.6.2.5, 5.6.2.3]
  UPF2 (101522099): regulator of nonsense transcripts 2 [K14327]
  UPF3A (101522013): regulator of nonsense transcripts 3 [K14328]
  UPF3B (101524329): regulator of nonsense transcripts 3 [K14328]
  KPNA6 (101519297): importin subunit alpha-7 [K15042]
  KPNA2 (101525535): importin subunit alpha-1 [K15043]
  KPNA7 (101528982): LOW QUALITY PROTEIN: importin subunit alpha-8 [K15043]
  101535089: LOW QUALITY PROTEIN: importin subunit alpha-1-like [K15043]
  TNPO3 (101518891): transportin-3 [K15436]
  CSE1L (101536500): exportin-2 isoform X1 [K18423]
  XPO7 (101524974): exportin-7 [K18460]
  101518136: ATP-dependent RNA helicase DDX19A isoform X1 [K18655; EC 5.6.2.7]
  101518864: ATP-dependent RNA helicase DDX19B isoform X1 [K18655; EC 5.6.2.7]
  GLE1 (101525374): nucleoporin GLE1 [K18723]
  TNPO2 (101525623): transportin-2 [K18727]
  TNPO1 (101521556): transportin-1 [K18752]
  IPO8 (101522445): importin-8 [K18755]
  IPO4 (101525747): importin-4 [K20221]
  IPO5 (101535657): importin-5 [K20222]
  IPO7 (101529890): importin-7 [K20223]
  IPO9 (101535665): importin-9 [K20224]
  TMEM33 (101523264): transmembrane protein 33 [K20724]
  KPNA3 (101519167): importin subunit alpha-4 [K23583]
  KPNA4 (101536056): importin subunit alpha-3 [K23583]
  KPNA1 (101528109): importin subunit alpha-5 [K23940]
  AHCTF1 (101523009): protein ELYS [K25129]
  IPO11 (101531087): importin-11 [K25201]
  XPO4 (101520390): exportin-4 [K25203]
  XPO6 (101526569): exportin-6 [K25204]
